A KEGG organism pathway
Organism: Montipora foliosa (Eukaryotes > Animals > other Eumetazoa > Cnidarians)
The steps and any description are KEGG's general ones. This genome's genes are matched to them by orthology.
Only part of this genome's gene assignments is listed here.

## Reaction sequence 1
Step 1: Palmitoyl-CoA => trans-Hexadec-2-enoyl-CoA. Palmitoyl-CoA + FAD <=> trans-Hexadec-2-enoyl-CoA + FADH2 (R01279, EC 1.3.3.6, 1.3.8.7, 1.3.8.9). Catalysed by acyl-CoA oxidase: 137976452, 137992685; acyl-CoA dehydrogenase: 137993207; very long chain acyl-CoA dehydrogenase: 137982692.
Step 2: trans-Hexadec-2-enoyl-CoA <=> (S)-3-Hydroxyhexadecanoyl-CoA. (S)-3-Hydroxyhexadecanoyl-CoA <=> trans-Hexadec-2-enoyl-CoA + H2O (R04738, EC 4.2.1.17). Catalysed by enoyl-CoA hydratase: 137970083; enoyl-CoA hydratase / long-chain 3-hydroxyacyl-CoA dehydrogenase: 137975053, 137984681.
Step 3: (S)-3-Hydroxyhexadecanoyl-CoA <=> 3-Oxopalmitoyl-CoA. (S)-3-Hydroxyhexadecanoyl-CoA + NAD+ <=> 3-Oxopalmitoyl-CoA + NADH + H+ (R04737, EC 1.1.1.211, 1.1.1.35). Catalysed by 3-hydroxyacyl-CoA dehydrogenase: 138004049; enoyl-CoA hydratase / long-chain 3-hydroxyacyl-CoA dehydrogenase: 137975053, 137984681.
Step 4: 3-Oxopalmitoyl-CoA <=> Tetradecanoyl-CoA + Acetyl-CoA. Tetradecanoyl-CoA + Acetyl-CoA <=> CoA + 3-Oxopalmitoyl-CoA (R03991, EC 2.3.1.16). Catalysed by acetyl-CoA acyltransferase 2: 138006941; acetyl-CoA acyltransferase: 137977752.
Step 5: Tetradecanoyl-CoA => trans-Tetradec-2-enoyl-CoA. Tetradecanoyl-CoA + FAD <=> trans-Tetradec-2-enoyl-CoA + FADH2 (R03990, EC 1.3.3.6, 1.3.8.7, 1.3.8.9). Catalysed by acyl-CoA oxidase: 137976452, 137992685; acyl-CoA dehydrogenase: 137993207; very long chain acyl-CoA dehydrogenase: 137982692.
Step 6: trans-Tetradec-2-enoyl-CoA <=> (S)-3-Hydroxytetradecanoyl-CoA. (S)-3-Hydroxytetradecanoyl-CoA <=> trans-Tetradec-2-enoyl-CoA + H2O (R04740, EC 4.2.1.17). Catalysed by enoyl-CoA hydratase: 137970083; enoyl-CoA hydratase / long-chain 3-hydroxyacyl-CoA dehydrogenase: 137975053, 137984681.
Step 7: (S)-3-Hydroxytetradecanoyl-CoA <=> 3-Oxotetradecanoyl-CoA. (S)-3-Hydroxytetradecanoyl-CoA + NAD+ <=> 3-Oxotetradecanoyl-CoA + NADH (R04739, EC 1.1.1.211, 1.1.1.35). Catalysed by 3-hydroxyacyl-CoA dehydrogenase: 138004049; enoyl-CoA hydratase / long-chain 3-hydroxyacyl-CoA dehydrogenase: 137975053, 137984681.
Step 8: 3-Oxotetradecanoyl-CoA <=> Lauroyl-CoA + Acetyl-CoA. Lauroyl-CoA + Acetyl-CoA <=> CoA + 3-Oxotetradecanoyl-CoA (R03858, EC 2.3.1.16). Catalysed by acetyl-CoA acyltransferase 2: 138006941; acetyl-CoA acyltransferase: 137977752.
Step 9: Lauroyl-CoA => 2-trans-Dodecenoyl-CoA. Lauroyl-CoA + FAD <=> 2-trans-Dodecenoyl-CoA + FADH2 (R03857, EC 1.3.3.6, 1.3.8.7). Catalysed by acyl-CoA oxidase: 137976452, 137992685; acyl-CoA dehydrogenase: 137993207.
Step 10: 2-trans-Dodecenoyl-CoA <=> (S)-3-Hydroxydodecanoyl-CoA. (S)-3-Hydroxydodecanoyl-CoA <=> 2-trans-Dodecenoyl-CoA + H2O (R04170, EC 4.2.1.17). Catalysed by enoyl-CoA hydratase: 137970083; enoyl-CoA hydratase / long-chain 3-hydroxyacyl-CoA dehydrogenase: 137975053, 137984681.
Step 11: (S)-3-Hydroxydodecanoyl-CoA <=> 3-Oxododecanoyl-CoA. (S)-3-Hydroxydodecanoyl-CoA + NAD+ <=> 3-Oxododecanoyl-CoA + NADH + H+ (R04741, EC 1.1.1.211, 1.1.1.35). Catalysed by 3-hydroxyacyl-CoA dehydrogenase: 138004049; enoyl-CoA hydratase / long-chain 3-hydroxyacyl-CoA dehydrogenase: 137975053, 137984681.
Step 12: 3-Oxododecanoyl-CoA <=> Decanoyl-CoA + Acetyl-CoA. Decanoyl-CoA + Acetyl-CoA <=> CoA + 3-Oxododecanoyl-CoA (R04742, EC 2.3.1.16). Catalysed by acetyl-CoA acyltransferase 2: 138006941; acetyl-CoA acyltransferase: 137977752.
Step 13: Decanoyl-CoA => trans-Dec-2-enoyl-CoA. Decanoyl-CoA + FAD <=> trans-Dec-2-enoyl-CoA + FADH2 (R04754, EC 1.3.3.6, 1.3.8.7). Catalysed by acyl-CoA oxidase: 137976452, 137992685; acyl-CoA dehydrogenase: 137993207.
Step 14: trans-Dec-2-enoyl-CoA <=> (S)-Hydroxydecanoyl-CoA. (S)-Hydroxydecanoyl-CoA <=> trans-Dec-2-enoyl-CoA + H2O (R04744, EC 4.2.1.17). Catalysed by enoyl-CoA hydratase: 137970083; enoyl-CoA hydratase / long-chain 3-hydroxyacyl-CoA dehydrogenase: 137975053, 137984681.
Step 15: (S)-Hydroxydecanoyl-CoA <=> 3-Oxodecanoyl-CoA. (S)-Hydroxydecanoyl-CoA + NAD+ <=> 3-Oxodecanoyl-CoA + NADH + H+ (R04743, EC 1.1.1.211, 1.1.1.35). Catalysed by 3-hydroxyacyl-CoA dehydrogenase: 138004049; enoyl-CoA hydratase / long-chain 3-hydroxyacyl-CoA dehydrogenase: 137975053, 137984681.
Step 16: 3-Oxodecanoyl-CoA <=> Octanoyl-CoA + Acetyl-CoA. Octanoyl-CoA + Acetyl-CoA <=> CoA + 3-Oxodecanoyl-CoA (R03778, EC 2.3.1.16). Catalysed by acetyl-CoA acyltransferase 2: 138006941; acetyl-CoA acyltransferase: 137977752.
Step 17: Octanoyl-CoA => trans-Oct-2-enoyl-CoA. Octanoyl-CoA + FAD <=> trans-Oct-2-enoyl-CoA + FADH2 (R03777, EC 1.3.3.6, 1.3.8.7). Catalysed by acyl-CoA oxidase: 137976452, 137992685; acyl-CoA dehydrogenase: 137993207.
Step 18: trans-Oct-2-enoyl-CoA <=> (S)-3-Hydroxyoctanoyl-CoA. (S)-3-Hydroxyoctanoyl-CoA <=> trans-Oct-2-enoyl-CoA + H2O (R04746, EC 4.2.1.17). Catalysed by enoyl-CoA hydratase: 137970083; enoyl-CoA hydratase / long-chain 3-hydroxyacyl-CoA dehydrogenase: 137975053, 137984681.
Step 19: (S)-3-Hydroxyoctanoyl-CoA <=> 3-Oxooctanoyl-CoA. (S)-3-Hydroxyoctanoyl-CoA + NAD+ <=> 3-Oxooctanoyl-CoA + NADH + H+ (R04745, EC 1.1.1.211, 1.1.1.35). Catalysed by 3-hydroxyacyl-CoA dehydrogenase: 138004049; enoyl-CoA hydratase / long-chain 3-hydroxyacyl-CoA dehydrogenase: 137975053, 137984681.
Step 20: 3-Oxooctanoyl-CoA <=> Hexanoyl-CoA + Acetyl-CoA. Hexanoyl-CoA + Acetyl-CoA <=> CoA + 3-Oxooctanoyl-CoA (R04747, EC 2.3.1.16). Catalysed by acetyl-CoA acyltransferase 2: 138006941; acetyl-CoA acyltransferase: 137977752.
Step 21: Hexanoyl-CoA => trans-Hex-2-enoyl-CoA. Hexanoyl-CoA + FAD <=> trans-Hex-2-enoyl-CoA + FADH2 (R04751, EC 1.3.3.6, 1.3.8.1, 1.3.8.5, 1.3.8.7). Catalysed by acyl-CoA oxidase: 137976452, 137992685; butyryl-CoA dehydrogenase: 137976408; acyl-CoA dehydrogenase: 137993207; short-chain 2-methylacyl-CoA dehydrogenase: 138006725.
Step 22: trans-Hex-2-enoyl-CoA <=> (S)-Hydroxyhexanoyl-CoA. (S)-Hydroxyhexanoyl-CoA <=> trans-Hex-2-enoyl-CoA + H2O (R04749, EC 4.2.1.17). Catalysed by enoyl-CoA hydratase: 137970083; enoyl-CoA hydratase / long-chain 3-hydroxyacyl-CoA dehydrogenase: 137975053, 137984681.
Step 23: (S)-Hydroxyhexanoyl-CoA <=> 3-Oxohexanoyl-CoA. (S)-Hydroxyhexanoyl-CoA + NAD+ <=> 3-Oxohexanoyl-CoA + NADH + H+ (R04748, EC 1.1.1.211, 1.1.1.35). Catalysed by 3-hydroxyacyl-CoA dehydrogenase: 138004049; enoyl-CoA hydratase / long-chain 3-hydroxyacyl-CoA dehydrogenase: 137975053, 137984681.
Step 24: 3-Oxohexanoyl-CoA <=> Butanoyl-CoA + Acetyl-CoA. Acetyl-CoA + Butanoyl-CoA <=> CoA + 3-Oxohexanoyl-CoA (R01177, EC 2.3.1.16). Catalysed by acetyl-CoA acyltransferase 2: 138006941; acetyl-CoA acyltransferase: 137977752.
Step 25: Butanoyl-CoA => Crotonoyl-CoA. Butanoyl-CoA + FAD <=> FADH2 + Crotonoyl-CoA (R01175, EC 1.3.3.6, 1.3.8.1, 1.3.8.7). Catalysed by acyl-CoA oxidase: 137976452, 137992685; butyryl-CoA dehydrogenase: 137976408; acyl-CoA dehydrogenase: 137993207; short-chain 2-methylacyl-CoA dehydrogenase: 138006725.
Step 26: Crotonoyl-CoA <=> (S)-3-Hydroxybutanoyl-CoA. (S)-3-Hydroxybutanoyl-CoA <=> Crotonoyl-CoA + H2O (R03026, EC 4.2.1.17). Catalysed by enoyl-CoA hydratase: 137970083; enoyl-CoA hydratase / long-chain 3-hydroxyacyl-CoA dehydrogenase: 137975053, 137984681.
Step 27: (S)-3-Hydroxybutanoyl-CoA <=> Acetoacetyl-CoA. (S)-3-Hydroxybutanoyl-CoA + NAD+ <=> Acetoacetyl-CoA + NADH + H+ (R01975, EC 1.1.1.35). Catalysed by 3-hydroxyacyl-CoA dehydrogenase: 138004049.
Step 28: Acetoacetyl-CoA <=> Acetyl-CoA. 2 Acetyl-CoA <=> CoA + Acetoacetyl-CoA (R00238, EC 2.3.1.16). Catalysed by acetyl-CoA acyltransferase 2: 138006941; acetyl-CoA acyltransferase: 137977752.

## Further reactions
  L-Palmitoylcarnitine => Palmitoyl-CoA. Palmitoyl-CoA + L-Carnitine <=> CoA + L-Palmitoylcarnitine (R01923, EC 2.3.1.21). Catalysed by carnitine O-palmitoyltransferase 2: 138011407.
  Glutaryl-CoA => Crotonoyl-CoA. Glutaryl-CoA + FAD <=> FADH2 + Crotonoyl-CoA + CO2 (R02487, EC 1.3.8.6). Catalysed by glutaryl-CoA dehydrogenase: 137973495.
  cis,cis-3,6-Dodecadienoyl-CoA <=> trans,cis-Lauro-2,6-dienoyl-CoA (R04756, EC 5.3.3.8). Catalysed by Delta3-Delta2-enoyl-CoA isomerase: 137971080.
  Primary alcohol <=> Aldehyde. Primary alcohol + NAD+ <=> Aldehyde + NADH + H+ (R00623, EC 1.1.1.1). Catalysed by S-(hydroxymethyl)glutathione dehydrogenase / alcohol dehydrogenase: 138003321.
  Aldehyde <=> Fatty acid. Aldehyde + NAD+ + H2O <=> Fatty acid + NADH + H+ (R00631, EC 1.2.1.3). Catalysed by aldehyde dehydrogenase family 9 member A1: 137993075; aldehyde dehydrogenase family 7 member A1: 137992812.

This pathway is Fatty acid degradation - Montipora foliosa.
KEGG pathway mfoo00071
Class: Metabolism > Lipid metabolism

## Modules complete in this genome
  beta-Oxidation (M00087)
